Solute transport > channels > CorA family > metal cation transporter (MRS/MGT)
Vanilla planifolia, MapMan bin assignment (PLAZA 5.0)

Identifier: 24.3.3.1
Parent bin: Solute transport > channels > CorA family

Genes assigned to this bin (15):
HPP92_017171 HPP92_025045 HPP92_011632 HPP92_006838 HPP92_019628 HPP92_011660 HPP92_021279 HPP92_026249 HPP92_026475 HPP92_010740 HPP92_021293 HPP92_011704 HPP92_014217 HPP92_015884 HPP92_023530
